Organism: Hymenobacter psychrophilus. Proteins placed by automatic annotation (unreviewed entries).

Other members. Genes: efp (SAMN04488069_102353, A0A1H3DGP0)

Pathway: polypeptide chain elongation (protein biosynthesis) in Hymenobacter psychrophilus.
